MapMan bin: Phytohormone action > jasmonic acid > perception and signal transduction > receptor complex > component COI
Species: Quercus lobata
Database: MapMan bin assignment (PLAZA 5.0)
Identifier: 11.7.2.1.1
Parent bin: Phytohormone action > jasmonic acid > perception and signal transduction > receptor complex

Genes assigned to this bin (1):
- COI1 (RNI-like superfamily protein)
